Pentose phosphate pathway in Rhinopithecus roxellana

Class: Carbohydrate degradation. Proteins placed by automatic annotation (unreviewed entries).

Sub-pathway: D-glyceraldehyde 3-phosphate and beta-D-fructose 6-phosphate from D-ribose 5-phosphate and D-xylulose 5-phosphate (non-oxidative stage)
Step 2 of 3: transaldolase (EC 2.2.1.2). Genes: TALDO1 (A0A2K6R545)
  D-sedoheptulose 7-phosphate + D-glyceraldehyde 3-phosphate = D-erythrose 4-phosphate + beta-D-fructose 6-phosphate [RHEA:17053]

Sub-pathway: D-ribulose 5-phosphate from D-glucose 6-phosphate (oxidative stage)
Step 1 of 3: glucose-6-phosphate dehydrogenase (NADP(+)) (EC 1.1.1.49); glucose-6-phosphate dehydrogenase [NAD(P)(+)] (EC 1.1.1.363). Genes: G6PD (A0A2K6PP41)
  D-glucose 6-phosphate + NADP(+) = 6-phospho-D-glucono-1,5-lactone + NADPH + H(+) [RHEA:15841]
Step 2 of 3: 6-phosphogluconolactonase (EC 3.1.1.31). Genes: PGLS (A0A2K6QED3)
  6-phospho-D-glucono-1,5-lactone + H2O = 6-phospho-D-gluconate + H(+) [RHEA:12556]
Step 2 of 3: 6-phosphogluconolactonase (EC 3.1.1.31); glucose-6-phosphate dehydrogenase (NADP(+)) (EC 1.1.1.49); glucose-6-phosphate dehydrogenase [NAD(P)(+)] (EC 1.1.1.363); glucose 1-dehydrogenase [NAD(P)(+)] (EC 1.1.1.47). Genes: H6PD (A0A2K6RR26)
  6-phospho-D-glucono-1,5-lactone + H2O = 6-phospho-D-gluconate + H(+) [RHEA:12556]
  D-glucose 6-phosphate + NADP(+) = 6-phospho-D-glucono-1,5-lactone + NADPH + H(+) [RHEA:15841]
  D-glucose 6-phosphate + NAD(+) = 6-phospho-D-glucono-1,5-lactone + NADH + H(+) [RHEA:38215]
  D-galactose 6-phosphate + NAD(+) = 6-phospho-D-galactono-1,5-lactone + NADH + H(+) [RHEA:62076]
  2-deoxy-D-glucose 6-phosphate + NAD(+) = 2-deoxy-6-phospho-D-glucono-1,5-lactone + NADH + H(+) [RHEA:62064]
  D-glucose + NADP(+) = D-glucono-1,5-lactone + NADPH + H(+) [RHEA:14405]
  D-glucose + NAD(+) = D-glucono-1,5-lactone + NADH + H(+) [RHEA:14293]
  D-galactose 6-phosphate + NADP(+) = 6-phospho-D-galactono-1,5-lactone + NADPH + H(+) [RHEA:62072]
  D-glucosamine 6-phosphate + NADP(+) = 2-amino-2-deoxy-6-phospho-D-glucono-1,5-lactone + NADPH + 2 H(+) [RHEA:62088]
  2-deoxy-D-glucose 6-phosphate + NADP(+) = 2-deoxy-6-phospho-D-glucono-1,5-lactone + NADPH + H(+) [RHEA:62068]
  D-glucose 6-sulfate + NADP(+) = 6-sulfo-D-glucono-1,5-lactone + NADPH + H(+) [RHEA:62080]
Step 3 of 3: phosphogluconate dehydrogenase (NADP(+)-dependent, decarboxylating) (EC 1.1.1.44). Genes: PGD (A0A2K6NJH7), ENSRROG00000042133.1 (A0A2K6R8W4)
  6-phospho-D-gluconate + NADP(+) = D-ribulose 5-phosphate + CO2 + NADPH [RHEA:10116]

Not placed at a step:
Other members. Genes: RPIA (A0A2K6NHD7), ENSRROG00000042133.1 (A0A2K6R8V8)
